A KEGG organism pathway
Organism: Tenacibaculum singaporense (Prokaryotes > Bacteria > Bacteroidota > Tenacibaculum)
Derived from the reference map by orthology, which does not show that the pathway is active here.

Reactions
3-Oxo-OPC8-CoA => OPC6-CoA. OPC6-CoA + Acetyl-CoA <=> CoA + 3-Oxo-OPC8-CoA (R07891, EC 2.3.1.16). Catalysed by acetyl-CoA acyltransferase: D6T69_06105.
3-Oxo-OPC6-CoA => OPC4-CoA. OPC4-CoA + Acetyl-CoA <=> CoA + 3-Oxo-OPC6-CoA (R07895, EC 2.3.1.16). Catalysed by acetyl-CoA acyltransferase: D6T69_06105.
3-Oxo-OPC4-CoA => (+)-7-Isojasmonic acid CoA. (+)-7-Isojasmonic acid CoA + Acetyl-CoA <=> CoA + 3-Oxo-OPC4-CoA (R07899, EC 2.3.1.16). Catalysed by acetyl-CoA acyltransferase: D6T69_06105.

The pathway described above: alpha-Linolenic acid metabolism - Tenacibaculum singaporense
KEGG pathway tsig00592
Class: Metabolism > Lipid metabolism
